# Arginine and proline metabolism - Haematobacter massiliensis
KEGG pathway hml00330
Organism: Haematobacter massiliensis (Prokaryotes > Bacteria > Alphaproteobacteria > Haematobacter)
Derived from the reference map by orthology, which does not show that the pathway is active here.
Class: Metabolism > Amino acid metabolism

Proline biosynthesis, glutamate => proline (module M00015, complete in this genome)
(1) L-Glutamate => L-Glutamyl 5-phosphate. ATP + L-Glutamate <=> ADP + L-Glutamyl 5-phosphate (R00239, EC 2.7.2.11). Catalysed by glutamate 5-kinase: HmaOT1_09775.
(2) L-Glutamyl 5-phosphate => L-Glutamate 5-semialdehyde. L-Glutamate 5-semialdehyde + Orthophosphate + NADP+ <=> L-Glutamyl 5-phosphate + NADPH + H+ (R03313, EC 1.2.1.41). Catalysed by glutamate-5-semialdehyde dehydrogenase: HmaOT1_09770.
(3) L-Glutamate 5-semialdehyde <=> (S)-1-Pyrroline-5-carboxylate. L-Glutamate 5-semialdehyde <=> (S)-1-Pyrroline-5-carboxylate + H2O (R03314). Non-enzymatic.
(4) (S)-1-Pyrroline-5-carboxylate <=> L-Proline. L-Proline + NADP+ <=> (S)-1-Pyrroline-5-carboxylate + NADPH + H+ (R01251, EC 1.5.1.2). Catalysed by pyrroline-5-carboxylate reductase: HmaOT1_14515, HmaOT1_04805.

Polyamine biosynthesis, arginine => ornithine => putrescine (module M00134, complete in this genome)
(1) L-Arginine => L-Ornithine. L-Arginine + H2O <=> L-Ornithine + Urea (R00551, EC 3.5.3.1). Catalysed by arginase: rocF (HmaOT1_18185).
(2) L-Ornithine => Putrescine. L-Ornithine <=> Putrescine + CO2 (R00670, EC 4.1.1.17). Catalysed by ornithine decarboxylase: HmaOT1_09340.

Proline degradation, proline => glutamate (module M00970, complete in this genome)
(1) L-Proline => (S)-1-Pyrroline-5-carboxylate. L-Proline + Quinone <=> (S)-1-Pyrroline-5-carboxylate + Hydroquinone (R01253, EC 1.5.5.2). Catalysed by RHH-type transcriptional regulator, proline utilization regulon repressor / proline dehydrogenase / delta 1-pyrroline-5-carboxylate dehydrogenase: putA (HmaOT1_05335).
(2) (S)-1-Pyrroline-5-carboxylate <=> L-Glutamate 5-semialdehyde. L-Glutamate 5-semialdehyde <=> (S)-1-Pyrroline-5-carboxylate + H2O (R03314). Non-enzymatic.
(3) L-Glutamate 5-semialdehyde => L-Glutamate. L-Glutamate 5-semialdehyde + NADP+ + H2O <=> L-Glutamate + NADPH + H+ (R13148, EC 1.2.1.88). Catalysed by RHH-type transcriptional regulator, proline utilization regulon repressor / proline dehydrogenase / delta 1-pyrroline-5-carboxylate dehydrogenase: putA.

GABA biosynthesis, prokaryotes, putrescine => GABA (module M00136, partly present)
(1) Putrescine => gamma-L-Glutamylputrescine. Reaction R07414. No gene is listed for this step.
(2) gamma-L-Glutamylputrescine => gamma-Glutamyl-gamma-aminobutyraldehyde. gamma-L-Glutamylputrescine + H2O + Oxygen <=> gamma-Glutamyl-gamma-aminobutyraldehyde + Ammonia + Hydrogen peroxide (R07415, EC 1.4.3.-). Catalysed by gamma-glutamylputrescine oxidase: HmaOT1_09535.
(3) gamma-Glutamyl-gamma-aminobutyraldehyde => 4-(L-gamma-Glutamylamino)butanoate. gamma-Glutamyl-gamma-aminobutyraldehyde + NAD+ + H2O <=> 4-(L-gamma-Glutamylamino)butanoate + NADH + H+ (R07417, EC 1.2.1.99). Catalysed by 4-(gamma-glutamylamino)butanal dehydrogenase: HmaOT1_18875. Alternatively: gamma-Glutamyl-gamma-aminobutyraldehyde + NADP+ + H2O <=> 4-(L-gamma-Glutamylamino)butanoate + NADPH + H+ (R07418, EC 1.2.1.99). Catalysed by 4-(gamma-glutamylamino)butanal dehydrogenase: HmaOT1_18875.
(4) 4-(L-gamma-Glutamylamino)butanoate => 4-Aminobutanoate. Reaction R07419. No gene is listed for this step.

Polyamine biosynthesis, arginine => agmatine => putrescine => spermidine (module M00133, partly present)
(1) L-Arginine => Agmatine. L-Arginine <=> Agmatine + CO2 (R00566, EC 4.1.1.19). Catalysed by arginine decarboxylase: HmaOT1_14800.
(2) Agmatine => Putrescine. Agmatine + H2O <=> Putrescine + Urea (R01157, EC 3.5.3.11). Catalysed by agmatinase: speB (HmaOT1_05645), speB (HmaOT1_15560).
(3) New starting compound: S-Adenosyl-L-methionine => S-Adenosylmethioninamine. Reaction R00178. No gene is listed for this step.
(4) S-Adenosylmethioninamine + Putrescine => Spermidine. Reaction R01920. No gene is listed for this step.

Further reactions
* N4-Acetylaminobutanal => 4-Acetamidobutanoate. N4-Acetylaminobutanal + NAD+ + H2O <=> 4-Acetamidobutanoate + NADH + H+ (R05050, EC 1.2.1.3). Catalysed by aldehyde dehydrogenase (NAD+): HmaOT1_07435, HmaOT1_09300.
* (S)-1-Pyrroline-5-carboxylate <=> L-Proline. L-Proline + NAD+ <=> (S)-1-Pyrroline-5-carboxylate + NADH + H+ (R01248, EC 1.5.1.2). Catalysed by pyrroline-5-carboxylate reductase: HmaOT1_14515, HmaOT1_04805.
* 4-Guanidinobutanamide => 4-Guanidinobutanoate. 4-Guanidinobutanamide + H2O <=> 4-Guanidinobutanoate + Ammonia (R03180, EC 3.5.1.4). Catalysed by amidase: HmaOT1_07085, HmaOT1_16525, HmaOT1_15020.
* L-Arginine => 5-Guanidino-2-oxopentanoate. L-Arginine + Pyruvate <=> 5-Guanidino-2-oxopentanoate + L-Alanine (R08197, EC 2.6.1.84). Catalysed by arginine:pyruvate transaminase: HmaOT1_04045.
* 4-Aminobutyraldehyde => 4-Aminobutanoate. 4-Aminobutyraldehyde + NADP+ + H2O <=> 4-Aminobutanoate + NADPH + H+ (R01986, EC 1.2.1.3). Catalysed by aldehyde dehydrogenase (NAD+): HmaOT1_07435, HmaOT1_09300.
* 4-Aminobutyraldehyde => 4-Aminobutanoate. 4-Aminobutyraldehyde + NAD+ + H2O <=> 4-Aminobutanoate + NADH + H+ (R02549, EC 1.2.1.3). Catalysed by aldehyde dehydrogenase (NAD+): HmaOT1_07435, HmaOT1_09300.
* Carboxyspermidine => Spermidine. Carboxyspermidine <=> Spermidine + CO2 (R09081, EC 4.1.1.96). Catalysed by carboxynorspermidine decarboxylase: HmaOT1_06350.
* Creatinine => N-Methylhydantoin. Creatinine + H2O <=> N-Methylhydantoin + Ammonia (R02922, EC 3.5.4.21). Catalysed by cytosine/creatinine deaminase: HmaOT1_17055, HmaOT1_16435, HmaOT1_15000, HmaOT1_05300.
* N-Methylhydantoin <=> N-Carbamoylsarcosine. ATP + N-Methylhydantoin + 2 H2O <=> ADP + Orthophosphate + N-Carbamoylsarcosine (R03187, EC 3.5.2.14). Catalysed by N-methylhydantoinase A: HmaOT1_15995; N-methylhydantoinase B: HmaOT1_15990.
* L-Glutamate 5-semialdehyde => L-Glutamate. L-Glutamate 5-semialdehyde + NAD+ + H2O <=> L-Glutamate + NADH + H+ (R00245, EC 1.2.1.88). Catalysed by RHH-type transcriptional regulator, proline utilization regulon repressor / proline dehydrogenase / delta 1-pyrroline-5-carboxylate dehydrogenase: putA.
* (S)-1-Pyrroline-5-carboxylate => L-Glutamate. (S)-1-Pyrroline-5-carboxylate + NAD+ + 2 H2O <=> L-Glutamate + NADH + H+ (R00707, EC 1.2.1.88). Catalysed by RHH-type transcriptional regulator, proline utilization regulon repressor / proline dehydrogenase / delta 1-pyrroline-5-carboxylate dehydrogenase: putA.
* L-1-Pyrroline-3-hydroxy-5-carboxylate => Hydroxyproline. Hydroxyproline + NAD+ <=> L-1-Pyrroline-3-hydroxy-5-carboxylate + NADH + H+ (R03291, EC 1.5.1.2). Catalysed by pyrroline-5-carboxylate reductase: HmaOT1_14515, HmaOT1_04805.
* L-1-Pyrroline-3-hydroxy-5-carboxylate => Hydroxyproline. Hydroxyproline + NADP+ <=> L-1-Pyrroline-3-hydroxy-5-carboxylate + NADPH + H+ (R03293, EC 1.5.1.2). Catalysed by pyrroline-5-carboxylate reductase: HmaOT1_14515, HmaOT1_04805.
* L-4-Hydroxyglutamate semialdehyde => L-erythro-4-Hydroxyglutamate. L-erythro-4-Hydroxyglutamate + NADH + H+ <=> L-4-Hydroxyglutamate semialdehyde + NAD+ + H2O (R05051, EC 1.2.1.88). Catalysed by RHH-type transcriptional regulator, proline utilization regulon repressor / proline dehydrogenase / delta 1-pyrroline-5-carboxylate dehydrogenase: putA.
* L-erythro-4-Hydroxyglutamate => (4R)-4-Hydroxy-2-oxoglutarate. L-erythro-4-Hydroxyglutamate + 2-Oxoglutarate <=> (4R)-4-Hydroxy-2-oxoglutarate + L-Glutamate (R05052, EC 2.6.1.1). Catalysed by aspartate aminotransferase: HmaOT1_09610, HmaOT1_16580.
* L-erythro-4-Hydroxyglutamate => (4R)-4-Hydroxy-2-oxoglutarate. D-Aspartate + (4R)-4-Hydroxy-2-oxoglutarate <=> Oxaloacetate + L-erythro-4-Hydroxyglutamate (R05053, EC 2.6.1.21). Catalysed by D-alanine transaminase: HmaOT1_09415.
* L-1-Pyrroline-3-hydroxy-5-carboxylate => L-erythro-4-Hydroxyglutamate. L-1-Pyrroline-3-hydroxy-5-carboxylate + NAD+ + 2 H2O <=> L-erythro-4-Hydroxyglutamate + NADH + H+ (R04444, EC 1.2.1.88). Catalysed by RHH-type transcriptional regulator, proline utilization regulon repressor / proline dehydrogenase / delta 1-pyrroline-5-carboxylate dehydrogenase: putA.
* L-1-Pyrroline-3-hydroxy-5-carboxylate => L-erythro-4-Hydroxyglutamate. L-1-Pyrroline-3-hydroxy-5-carboxylate + NADP+ + 2 H2O <=> L-erythro-4-Hydroxyglutamate + NADPH + H+ (R04445, EC 1.2.1.88). Catalysed by RHH-type transcriptional regulator, proline utilization regulon repressor / proline dehydrogenase / delta 1-pyrroline-5-carboxylate dehydrogenase: putA.
* L-Ornithine <=> L-Proline. L-Ornithine <=> L-Proline + Ammonia (R00671, EC 4.3.1.12). Catalysed by ornithine cyclodeaminase: HmaOT1_18180.
* Peptide => L-Proline. Peptide + H2O <=> L-Proline + Peptide (R00135, EC 3.4.11.5). Catalysed by proline iminopeptidase: pip (HmaOT1_13015).
* Carboxynorspermidine => Norspermidine. Carboxynorspermidine <=> Norspermidine + CO2 (R09082, EC 4.1.1.96). Catalysed by carboxynorspermidine decarboxylase: HmaOT1_06350.

Modules complete in this genome
* Polyamine biosynthesis, arginine => ornithine => putrescine (M00134)
* Proline biosynthesis, glutamate => proline (M00015)
* Proline degradation, proline => glutamate (M00970)
